EMBL GEMs Algoriphagus marinus am2: Nucleotide Metabolism
Organism: Algoriphagus marinus am2
4 reactions and 4 genes.
The model file names no subsystems; reactions are grouped by the subsystem or pathway that their identifiers have in BiGG, VMH, KEGG or MetaCyc, so a group may be only a fragment of its pathway.

reaction | equation | compartment | EC | gene rule | PMID
Adenylate kinase (Inorganic triphosphate) | AMP + Inorganic triphosphate <=> ADP + Diphosphate | cytosol | 2.7.4.3 | WP_075351763.1 | -
CMP deaminase | CMP + H+ + H2O => Ammonium + UMP | cytosol | 3.5.4.12 | WP_075351215.1 | -
CTP synthase  NH3 | ATP + Ammonium + UTP => ADP + CTP + 2 H+ + Phosphate | cytosol | 6.3.4.2 | WP_075349562.1 | -
5-Methylcytosine aminohydrolase | H+ + H2O + 5-Methylcytosine <=> Ammonium + Thymine | cytosol | 3.5.4.1 | WP_075348705.1 | -